Mannose type O-glycan biosynthesis - Thermocoleostomius sinensis
KEGG pathway tsin00515
Organism: Thermocoleostomius sinensis (Prokaryotes > Bacteria > Cyanobacteriota > Thermocoleostomius)
Genes are placed on KEGG's reference pathway by orthology. The organism may not use every step.
Class: Metabolism > Glycan biosynthesis and metabolism

Biosynthesis of mammalian O-mannosyl glycans is initiated by the transfer of mannose from mannose-P-Dol to serine or threonine residue, followed by extensions with N-acetylglucosamine (GlcNAc) and galactose (Gal) to generate core M1, M2 and M3 glycans. Core M1 and M2 glycans can then be further attached by fucose residues, sialic acid terminals and sulfatded glucuroinc acid terminals. Core M3 glycan is involved in the synthesis of alpha-dystroglycan, a heavily glycosylated protein found in muscle and brain tissues. Core M3 glycan contains a tandem repeat of ribitol 5-phosphate (Rbo5P) and -alpha3-GlcA-beta3-Xyl- repeating structures. Defects of genes encoding core glycans and modified core M3 glycans are associated with various congenital diseases, such as muscular dystrophies caused by reduced O-mannosylation of alpha-dystroglycan in skeletal muscles.

Reactions
  Dolichyl phosphate D-mannose + [Protein]-L-serine => (Man)1 (Ser/Thr)1. Dolichyl phosphate D-mannose + [Protein]-L-serine <=> Dolichyl phosphate + G13027 (R07620, EC 2.4.1.109). Catalysed by dolichyl-phosphate-mannose-protein mannosyltransferase: OXH18_19045.
